EMBL GEMs Scytonema hofmannii PCC 7110: Glyoxylate and dicarboxylate metabolism
Organism: Scytonema hofmannii PCC 7110
6 reactions and 8 genes.
The model file names no subsystems; reactions are grouped by the subsystem or pathway that their identifiers have in BiGG, VMH, KEGG or MetaCyc, so a group may be only a fragment of its pathway.

- Formate [cytosol] + 2 Ferricytochrome c6 [periplasm] → CO2 [cytosol] + H+ [cytosol] + 2 Ferrocytochrome c6 [periplasm]. Formate Dehydrogenase (ferrocytochrome c6) (periplasm), encoded by WP_017748909.1.
- Glycolate + O2 → Glyoxylate + Hydrogen peroxide in the cytosol. Glycolate oxidase (EC 1.1.3.15), encoded by (WP_017744421.1 and WP_017744533.1 and WP_017744534.1) or (WP_017744533.1 and WP_017744534.1 and WP_017747452.1).
- Glyoxylate + H2O + Nicotinamide adenine dinucleotide → 2 H+ + Nicotinamide adenine dinucleotide - reduced + Oxalate in the cytosol. Glyoxylate oxidase, encoded by WP_017746980.1.
- Glyoxylate + H2O + O2 → H+ + Hydrogen peroxide + Oxalate in the cytosol. Glyoxylate dehydrogenase (EC 1.2.3.5), encoded by WP_017744057.1.
- Glyoxylate + L-Serine ⇌ Glycine + Hydroxypyruvate in the cytosol. Serine-glyoxilate aminotransferase (EC 2.6.1.45), no gene assigned.
- Glycine + H2O + O2 → Glyoxylate + Hydrogen peroxide + Ammonium in the cytosol. Glycine oxidase (EC 1.4.3.19, 1.4.3.3), encoded by WP_026134941.1.

Genes: WP_017748909.1, WP_017746980.1, WP_017744057.1, WP_017744421.1, WP_017744533.1, WP_017744534.1, WP_017747452.1, WP_026134941.1